Glycerolipid metabolism - Kolteria novifilia
KEGG pathway knv00561
Organism: Kolteria novifilia (Prokaryotes > Bacteria > Planctomycetota > Kolteria)
Projected from a reference pathway through KEGG orthologs, so not all of it need apply to this organism.
Only part of this genome's gene assignments is listed here.
Class: Metabolism > Lipid metabolism

Reactions:
1-Acylglycerol => Glycerol. 1-Acylglycerol + H2O <=> Glycerol + Fatty acid (R01351, EC 3.1.1.23). Catalysed by acylglycerol lipase: ytpA (Pan216_43180).
Glycerol => sn-Glycerol 3-phosphate. ATP + Glycerol <=> ADP + sn-Glycerol 3-phosphate (R00847, EC 2.7.1.30). Catalysed by glycerol kinase: glpK_1 (Pan216_25410), glpK_2 (Pan216_53580).
1,2-Diacyl-sn-glycerol => Phosphatidate. ATP + 1,2-Diacyl-sn-glycerol <=> ADP + Phosphatidate (R02240, EC 2.7.1.107). Catalysed by diacylglycerol kinase (ATP): dagK_1 (Pan216_32310).
1,2-Diacyl-sn-glycerol => 1,2-Diacyl-3-alpha-D-glucosyl-sn-glycerol. UDP-glucose + 1,2-Diacyl-sn-glycerol <=> UDP + 1,2-Diacyl-3-alpha-D-glucosyl-sn-glycerol (R10850, EC 2.4.1.337). Catalysed by 1,2-diacylglycerol 3-alpha-glucosyltransferase: mgtA (Pan216_42290).
Glycerone => Glycerone phosphate. Phosphoenolpyruvate + Glycerone <=> Pyruvate + Glycerone phosphate (R01012, EC 2.7.1.121). Catalysed by phosphoenolpyruvate---glycerone phosphotransferase subunit DhaK: dhaK (Pan216_54430); phosphoenolpyruvate---glycerone phosphotransferase subunit DhaL: dhaL (Pan216_54420).
D-Glyceraldehyde <=> D-Glycerate. D-Glyceraldehyde + NAD+ + H2O <=> D-Glycerate + NADH + H+ (R01752, EC 1.2.1.3). Catalysed by aldehyde dehydrogenase (NAD+): betB (Pan216_44850).
D-Glycerate => 2-Phospho-D-glycerate. D-Glycerate + ATP <=> 2-Phospho-D-glycerate + ADP (R08572, EC 2.7.1.165). Catalysed by glycerate 2-kinase: garK (Pan216_57200).
Acyl-[acyl-carrier protein] => Acyl phosphate. Acyl-[acyl-carrier protein] + Orthophosphate <=> Acyl phosphate + Acyl-carrier protein (R12240, EC 2.3.1.274). Catalysed by phosphate acyltransferase: plsX (Pan216_27250).
